Organism: Lachancea nothofagi CBS 11611. Proteins placed by automatic annotation (unreviewed entries).

Other members. Genes: LANO_0H15016G (A0A1G4KMK8)

Pathway: iron-sulfur cluster biosynthesis (cofactor biosynthesis) in Lachancea nothofagi CBS 11611.
